Homologous recombination - Cellulomonas wangsupingiae
KEGG pathway cwn03440
Organism: Cellulomonas wangsupingiae (Prokaryotes > Bacteria > Actinomycetota > Cellulomonas)
The steps and any description are KEGG's general ones. This genome's genes are matched to them by orthology.
Class: Genetic Information Processing > Replication and repair

Homologous recombination (HR) is essential for the accurate repair of DNA double-strand breaks (DSBs), potentially lethal lesions. HR takes place in the late S-G2 phase of the cell cycle and involves the generation of a single-stranded region of DNA, followed by strand invasion, formation of a Holliday junction, DNA synthesis using the intact strand as a template, branch migration and resolution. It is investigated that RecA/Rad51 family proteins play a central role. The breast cancer susceptibility protein Brca2 and the RecQ helicase BLM (Bloom syndrome mutated) are tumor suppressors that maintain genome integrity, at least in part, through HR.

Genes:
NP075_06825: single-stranded DNA-binding protein [K03111]
NP075_18870: single-stranded DNA-binding protein [K03111]
recF (NP075_00020): DNA replication/repair protein RecF [K03629]
recO (NP075_11520): DNA repair protein RecO [K03584]
recR (NP075_16645): recombination mediator RecR [K06187]
recA (NP075_07895): recombinase RecA [K03553]
polA (NP075_10300): DNA polymerase I [K02335; EC 2.7.7.7]
ruvA (NP075_09380): Holliday junction branch migration protein RuvA [K03550]
ruvB (NP075_09385): Holliday junction branch migration DNA helicase RuvB [K03551; EC 5.6.2.4]
ruvC (NP075_09375): crossover junction endodeoxyribonuclease RuvC [K01159; EC 3.1.21.10]
NP075_12020: ATP-dependent DNA helicase RecG [K03655; EC 5.6.2.4]
NP075_12740: UvrD-helicase domain-containing protein [K03582; EC 3.1.11.5]
recC (NP075_12735): exodeoxyribonuclease V subunit gamma [K03583; EC 3.1.11.5]
recD (NP075_12745): exodeoxyribonuclease V subunit alpha [K03581; EC 3.1.11.5]
dnaE (NP075_08210): DNA polymerase III subunit alpha [K02337; EC 2.7.7.7]
dnaN (NP075_00010): DNA polymerase III subunit beta [K02338; EC 2.7.7.7]
NP075_16655: DNA polymerase III subunit gamma and tau [K02343; EC 2.7.7.7]
holA (NP075_11715): DNA polymerase III subunit delta [K02340; EC 2.7.7.7]
NP075_02965: DNA polymerase III subunit delta' [K02341; EC 2.7.7.7]
NP075_10925: DEDD exonuclease domain-containing protein [K02342; EC 2.7.7.7]
NP075_09680: primosomal protein N' [K04066; EC 5.6.2.4]
